# Phagosome - Lodderomyces beijingensis
KEGG pathway lbg04145
Organism: Lodderomyces beijingensis (Eukaryotes > Fungi > Ascomycetes > Pichiomycetes)
The steps and any description are KEGG's general ones. This genome's genes are matched to them by orthology.
Class: Cellular Processes > Transport and catabolism

Phagocytosis is the process of taking in relatively large particles by a cell, and is a central mechanism in the tissue remodeling, inflammation, and defense against infectious agents. A phagosome is formed when the specific receptors on the phagocyte surface recognize ligands on the particle surface. After formation, nascent phagosomes progressively acquire digestive characteristics. This maturation of phagosomes involves regulated interaction with the other membrane organelles, including recycling endosomes, late endosomes and lysosomes. The fusion of phagosomes and lysosomes releases toxic products that kill most bacteria and degrade them into fragments. However, some bacteria have strategies to escape the bactericidal mechanisms associated with phagocytosis and survive within host phagocytes.

[Interactions and regulation (reference wiring, genes placed by orthology)]
YPT52 binds VPS34.
The complex of DYN1/LODBEIA_P20050 + YPT7/YPT72 binds the complex of TUB1 + TUB2.
TUB1 binds TUB2.

[Genes]
UFE1 (92211265): (RefSeq) uncharacterized protein [K08492]
SEC22 (92206745): (RefSeq) uncharacterized protein [K08517]
YPT52 (92206506): (RefSeq) uncharacterized protein [K07888]
VPS34 (92205691): (RefSeq) uncharacterized protein [K00914; EC 2.7.1.137]
VPS27 (92208246): (RefSeq) uncharacterized protein [K12182]
TFP1 (92207403): (RefSeq) uncharacterized protein [K02145; EC 7.1.2.2]
VMA2 (92206900): (RefSeq) uncharacterized protein [K02147]
VMA5 (92208717): (RefSeq) uncharacterized protein [K02148]
VMA8 (92209150): (RefSeq) uncharacterized protein [K02149]
VMA4 (92206229): (RefSeq) uncharacterized protein [K02150]
VMA7 (92209552): (RefSeq) uncharacterized protein [K02151]
VMA10 (92208909): (RefSeq) uncharacterized protein [K02152]
LODBEIA_P43820 (92209578): (RefSeq) uncharacterized protein [K02153]
STV1 (92205287): (RefSeq) uncharacterized protein [K02154]
VPH1 (92210300): (RefSeq) uncharacterized protein [K02154]
LODBEIA_P49440 (92210140): (RefSeq) uncharacterized protein [K02146]
VMA13 (92206651): (RefSeq) uncharacterized protein [K02144]
CUP5 (92208735): (RefSeq) uncharacterized protein [K02155]
VMA11 (92211137): (RefSeq) uncharacterized protein [K02155]
LODBEIA_P15230 (92206719): (RefSeq) uncharacterized protein [K03661]
YPT7 (92208097): (RefSeq) uncharacterized protein [K07897; EC 3.6.5.2]
YPT72 (92208946): (RefSeq) uncharacterized protein [K07897; EC 3.6.5.2]
DYN1 (92208514): (RefSeq) uncharacterized protein [K10413]
LODBEIA_P20050 (92207201): (RefSeq) uncharacterized protein [K10415]
TUB1 (92207087): (RefSeq) uncharacterized protein [K07374]
TUB2 (92208124): (RefSeq) beta-tubulin [K07375]
FAB1 (92209644): (RefSeq) uncharacterized protein [K00921; EC 2.7.1.150]
LODBEIA_P26280 (92207824): (RefSeq) uncharacterized protein [K10089]
SSH1 (92207881): (RefSeq) uncharacterized protein [K10956]
SEC61 (92208435): (RefSeq) uncharacterized protein [K10956]
LODBEIA_P09110 (92206107): (RefSeq) uncharacterized protein [K09481]
LODBEIA_P50670 (92210263): (RefSeq) uncharacterized protein [K08054]
RAC1 (92205695): (RefSeq) uncharacterized protein [K04392]
